A KEGG organism pathway
Organism: Microbacterium oryzae (Prokaryotes > Bacteria > Actinomycetota > Microbacterium)
Derived from the reference map by orthology, which does not show that the pathway is active here.

[Reactions]
- L-Aspartate => 4-Phospho-L-aspartate. ATP + L-Aspartate <=> ADP + 4-Phospho-L-aspartate (R00480, EC 2.7.2.4). Catalysed by aspartate kinase: D7D94_13970.
- Sulfate => Adenylyl sulfate. ATP + Sulfate <=> Diphosphate + Adenylyl sulfate (R00529, EC 2.7.7.4). Catalysed by sulfate adenylyltransferase subunit 1: D7D94_08035; sulfate adenylyltransferase subunit 2: cysD (D7D94_08030).
- Pyruvate + L-Aspartate 4-semialdehyde => (2S,4S)-4-Hydroxy-2,3,4,5-tetrahydrodipicolinate. L-Aspartate 4-semialdehyde + Pyruvate <=> (2S,4S)-4-Hydroxy-2,3,4,5-tetrahydrodipicolinate + H2O (R10147, EC 4.3.3.7). Catalysed by 4-hydroxy-tetrahydrodipicolinate synthase: dapA (D7D94_06275), D7D94_09705.
- (2S,4S)-4-Hydroxy-2,3,4,5-tetrahydrodipicolinate => 2,3,4,5-Tetrahydrodipicolinate. 2,3,4,5-Tetrahydrodipicolinate + NAD+ + H2O <=> (2S,4S)-4-Hydroxy-2,3,4,5-tetrahydrodipicolinate + NADH + H+ (R04198, EC 1.17.1.8). Catalysed by 4-hydroxy-tetrahydrodipicolinate reductase: D7D94_06305.
- (2S,4S)-4-Hydroxy-2,3,4,5-tetrahydrodipicolinate => 2,3,4,5-Tetrahydrodipicolinate. 2,3,4,5-Tetrahydrodipicolinate + NADP+ + H2O <=> (2S,4S)-4-Hydroxy-2,3,4,5-tetrahydrodipicolinate + NADPH + H+ (R04199, EC 1.17.1.8). Catalysed by 4-hydroxy-tetrahydrodipicolinate reductase: D7D94_06305.
- (S)-4-Hydroxymandelate => 4-Hydroxyphenylglyoxylate. (S)-4-Hydroxymandelate + Oxygen <=> 4-Hydroxyphenylglyoxylate + Hydrogen peroxide (R06633, EC 1.1.3.46). Catalysed by 4-hydroxymandelate oxidase: D7D94_08515.

[Other genes on the map]
- D7D94_13975: aspartate-semialdehyde dehydrogenase [K00133; EC 1.2.1.11]

This pathway is Monobactam biosynthesis - Microbacterium oryzae.
KEGG pathway moj00261
Class: Metabolism > Biosynthesis of other secondary metabolites
